Thiamine metabolism - Collinsella aerofaciens
KEGG pathway caer00730
Organism: Collinsella aerofaciens (Prokaryotes > Bacteria > Actinomycetota > Collinsella)
Projected from a reference pathway through KEGG orthologs, so not all of it need apply to this organism.
Class: Metabolism > Metabolism of cofactors and vitamins

Thiamine salvage pathway, HMP/HET => TMP (module M00899, complete in this genome):
1) 5-(2-Hydroxyethyl)-4-methylthiazole => 4-Methyl-5-(2-phosphooxyethyl)thiazole. ATP + 5-(2-Hydroxyethyl)-4-methylthiazole <=> ADP + 4-Methyl-5-(2-phosphooxyethyl)thiazole (R04448, EC 2.7.1.50). Catalysed by hydroxyethylthiazole kinase: CSV91_00385.
2) New starting compound: 4-Amino-5-hydroxymethyl-2-methylpyrimidine => 4-Amino-2-methyl-5-(phosphooxymethyl)pyrimidine. ATP + 4-Amino-5-hydroxymethyl-2-methylpyrimidine <=> ADP + 4-Amino-2-methyl-5-(phosphooxymethyl)pyrimidine (R03471, EC 2.7.1.49). Catalysed by hydroxymethylpyrimidine/phosphomethylpyrimidine kinase: thiD (CSV91_01655).
3) 4-Amino-2-methyl-5-(phosphooxymethyl)pyrimidine => 4-Amino-5-hydroxymethyl-2-methylpyrimidine diphosphate. ATP + 4-Amino-2-methyl-5-(phosphooxymethyl)pyrimidine <=> ADP + 4-Amino-5-hydroxymethyl-2-methylpyrimidine diphosphate (R04509, EC 2.7.4.7). Catalysed by hydroxymethylpyrimidine/phosphomethylpyrimidine kinase: thiD.
4) 4-Amino-5-hydroxymethyl-2-methylpyrimidine diphosphate + 4-Methyl-5-(2-phosphooxyethyl)thiazole => Thiamin monophosphate. 4-Amino-5-hydroxymethyl-2-methylpyrimidine diphosphate + 4-Methyl-5-(2-phosphooxyethyl)thiazole <=> Diphosphate + Thiamin monophosphate (R03223, EC 2.5.1.3). Catalysed by thiamine-phosphate pyrophosphorylase: CSV91_00375.

Thiamine biosynthesis, archaea, AIR (+ NAD+) => TMP/TPP (module M00896, partly present):
1) Glycine + NAD+ => ADP-5-ethyl-4-methylthiazole-2-carboxylate. Reaction R12026. No gene is listed for this step.
2) ADP-5-ethyl-4-methylthiazole-2-carboxylate => 2-(2-Carboxy-4-methylthiazol-5-yl)ethyl phosphate. Reaction R10711. No gene is listed for this step.
3) New starting compound: Aminoimidazole ribotide => 4-Amino-2-methyl-5-(phosphooxymethyl)pyrimidine. Aminoimidazole ribotide + S-Adenosyl-L-methionine <=> 4-Amino-2-methyl-5-(phosphooxymethyl)pyrimidine + 5'-Deoxyadenosine + L-Methionine + Formate + CO (R03472, EC 4.1.99.17). Catalysed by phosphomethylpyrimidine synthase: CSV91_01660.
4) 4-Amino-2-methyl-5-(phosphooxymethyl)pyrimidine => 4-Amino-5-hydroxymethyl-2-methylpyrimidine diphosphate. Reaction R04509 (thiD), as in step 3 of module M00899.
5) 4-Amino-5-hydroxymethyl-2-methylpyrimidine diphosphate + 2-(2-Carboxy-4-methylthiazol-5-yl)ethyl phosphate => Thiamin monophosphate. 4-Amino-5-hydroxymethyl-2-methylpyrimidine diphosphate + 2-(2-Carboxy-4-methylthiazol-5-yl)ethyl phosphate <=> Thiamin monophosphate + Diphosphate + CO2 (R10712, EC 2.5.1.3). Catalysed by thiamine-phosphate pyrophosphorylase: CSV91_00375.
6) Thiamin monophosphate => Thiamin diphosphate. Reaction R00617. No gene is listed for this step.

Further reactions:
- Adenylyl-[sulfur-carrier protein] => Thiocarboxy-[sulfur-carrier protein]. [Enzyme]-S-sulfanylcysteine + Adenylyl-[sulfur-carrier protein] + Reduced acceptor <=> AMP + Thiocarboxy-[sulfur-carrier protein] + [Enzyme]-cysteine + Acceptor (R07461, EC 2.8.1.4). Catalysed by tRNA uracil 4-sulfurtransferase: CSV91_03340.
- Thiamin monophosphate => Thiamine. Thiamin monophosphate + H2O <=> Thiamine + Orthophosphate (R02135, EC 3.1.3.100). Catalysed by ribosome biogenesis GTPase / thiamine phosphate phosphatase: rsgA (CSV91_09035).
- Thiamine => Thiamin diphosphate. ATP + Thiamine <=> AMP + Thiamin diphosphate (R00619, EC 2.7.6.2). Catalysed by thiamine pyrophosphokinase: CSV91_02830.
- Thiamin diphosphate => Thiamin monophosphate. Thiamin diphosphate + H2O <=> Thiamin monophosphate + Orthophosphate (R00615, EC 3.6.1.-). Catalysed by ribosome biogenesis GTPase / thiamine phosphate phosphatase: rsgA.
- Thiamin diphosphate => Thiamin triphosphate. Thiamin diphosphate + ADP <=> Thiamin triphosphate + AMP (R11319, EC 2.7.4.3). Catalysed by adenylate kinase: CSV91_04995.
- D-Glyceraldehyde 3-phosphate + Pyruvate => 1-Deoxy-D-xylulose 5-phosphate. Pyruvate + D-Glyceraldehyde 3-phosphate <=> 1-Deoxy-D-xylulose 5-phosphate + CO2 (R05636, EC 2.2.1.7). Catalysed by 1-deoxy-D-xylulose-5-phosphate synthase: CSV91_05815.
- [Enzyme]-cysteine + L-Cysteine => [Enzyme]-S-sulfanylcysteine. [Enzyme]-cysteine + L-Cysteine <=> [Enzyme]-S-sulfanylcysteine + L-Alanine (R07460, EC 2.8.1.7). Catalysed by cysteine desulfurase: CSV91_03055.

Modules complete in this genome:
- Thiamine salvage pathway, HMP/HET => TMP (M00899)
